AGORA2 Prevotella maculosa OT 289: Tyrosine metabolism
Organism: Prevotella maculosa OT 289
3 reactions and 5 genes.
Reactions are grouped by the subsystem they have in other AGORA2 strains.

- NAD+ + Prephenate => 3-(4-hydroxyphenyl)pyruvate + CO2 + NADH in the cytoplasm. prephenate dehydrogenase (EC 1.3.1.12), encoded by HMPREF9944_RS11005. MetaNetX MNXR4402.
- 2-Oxoglutarate + L-tyrosine <=> 3-(4-hydroxyphenyl)pyruvate + L-glutamate in the cytoplasm. Tyrosine Transaminase (EC 2.6.1.1, 2.6.1.5, 2.6.1.57, 2.6.1.9), encoded by HMPREF9944_RS01015 or HMPREF9944_RS11015 or HMPREF9944_RS05025 or HMPREF9944_RS11015 or (HMPREF9944_RS06005 and unknown gene). KEGG R00734; MetaNetX MNXR105000.
- NADP+ + Prephenate => 3-(4-hydroxyphenyl)pyruvate + CO2 + NADPH in the cytoplasm. PrephenateNADP+ oxidoreductase(decarboxylating) (EC 1.3.1.13), encoded by HMPREF9944_RS11005. MetaNetX MNXR4403.

Genes: HMPREF9944_RS11005, HMPREF9944_RS01015, HMPREF9944_RS11015, HMPREF9944_RS05025, HMPREF9944_RS06005